# Galactose metabolism - Polyangium aurulentum
KEGG pathway pauu00052
Organism: Polyangium aurulentum (Prokaryotes > Bacteria > Myxococcota > Polyangium)
Genes are placed on KEGG's reference pathway by orthology. The organism may not use every step.
Class: Metabolism > Carbohydrate metabolism

[UDP-Galf biosynthesis, UDP-Glc => UDP-Galf (module M01004, complete in this genome)]
Step 1: UDP-glucose <=> UDP-alpha-D-galactose (R00291, EC 5.1.3.2). Catalysed by UDP-glucose 4-epimerase: E8A73_026285, E8A73_030505, E8A73_034330, E8A73_040915, E8A73_047280, galE (E8A73_047760), galE (E8A73_048270).
Step 2: UDP-alpha-D-galactose <=> UDP-alpha-D-galactofuranose (R00505, EC 5.4.99.9). Catalysed by UDP-galactopyranose mutase: glf (E8A73_048280).

[Further reactions]
* alpha-D-Galactose => alpha-D-Galactose 1-phosphate. ATP + alpha-D-Galactose <=> ADP + alpha-D-Galactose 1-phosphate (R01092, EC 2.7.1.6). Catalysed by galactokinase: galK (E8A73_047785), galK (E8A73_048290).
* D-Tagatose 6-phosphate <=> D-Tagatose 1,6-bisphosphate. D-Tagatose 6-phosphate + ATP <=> D-Tagatose 1,6-bisphosphate + ADP (R03236, EC 2.7.1.11). Catalysed by 6-phosphofructokinase 1: E8A73_029860; ATP-dependent phosphofructokinase / diphosphate-dependent phosphofructokinase: E8A73_016120, E8A73_047480.
* D-Tagatose 6-phosphate <=> D-Tagatose 1,6-bisphosphate. CTP + D-Tagatose 6-phosphate <=> CDP + D-Tagatose 1,6-bisphosphate (R03237, EC 2.7.1.11). Catalysed by 6-phosphofructokinase 1: E8A73_029860.
* D-Tagatose 6-phosphate <=> D-Tagatose 1,6-bisphosphate. UTP + D-Tagatose 6-phosphate <=> UDP + D-Tagatose 1,6-bisphosphate (R03238, EC 2.7.1.11). Catalysed by 6-phosphofructokinase 1: E8A73_029860.
* D-Tagatose 6-phosphate <=> D-Tagatose 1,6-bisphosphate. ITP + D-Tagatose 6-phosphate <=> IDP + D-Tagatose 1,6-bisphosphate (R03239, EC 2.7.1.11). Catalysed by 6-phosphofructokinase 1: E8A73_029860.
* alpha-D-Glucose <=> alpha-D-Glucose 6-phosphate. ATP + alpha-D-Glucose <=> ADP + alpha-D-Glucose 6-phosphate (R01786, EC 2.7.1.2). Catalysed by glucokinase: E8A73_043715; glucokinase: E8A73_016755.
* Galactan => D-Galactose. Galactan + H2O <=> D-Galactose + Galactan (R01105, EC 3.2.1.23). Catalysed by beta-galactosidase: E8A73_010900.
* alpha-D-Galactosyl-(1->3)-1D-myo-inositol <=> D-Galactose + myo-Inositol. alpha-D-Galactosyl-(1->3)-1D-myo-inositol + H2O <=> myo-Inositol + D-Galactose (R01194, EC 3.2.1.22). Catalysed by alpha-galactosidase: E8A73_047770.
* Raffinose => Sucrose. Raffinose + H2O <=> D-Galactose + Sucrose (R01103, EC 3.2.1.22). Catalysed by alpha-galactosidase: E8A73_047770.
* Sucrose => D-Glucose + D-Fructose. Sucrose + H2O <=> D-Fructose + D-Glucose (R00801, EC 3.2.1.10, 3.2.1.20). Catalysed by oligo-1,6-glucosidase: E8A73_021285; alpha-glucosidase: E8A73_009430.
* Melibiose => D-Galactose + D-Glucose. Melibiose + H2O <=> D-Galactose + D-Glucose (R01101, EC 3.2.1.22). Catalysed by alpha-galactosidase: E8A73_047770.
* Stachyose => D-Galactose + Raffinose. Stachyose + H2O <=> Raffinose + D-Galactose (R03634, EC 3.2.1.22). Catalysed by alpha-galactosidase: E8A73_047770.
* D-Gal alpha 1->6D-Gal alpha 1->6D-Glucose => Melibiose + D-Galactose. D-Gal alpha 1->6D-Gal alpha 1->6D-Glucose + H2O <=> D-Galactose + Melibiose (R05549, EC 3.2.1.22). Catalysed by alpha-galactosidase: E8A73_047770.
* D-Glucose 1-phosphate <=> UDP-glucose. UTP + D-Glucose 1-phosphate <=> Diphosphate + UDP-glucose (R00289, EC 2.7.7.9). Catalysed by UTP--glucose-1-phosphate uridylyltransferase: E8A73_012895.
* D-Glucose 1-phosphate <=> alpha-D-Glucose 6-phosphate (R00959, EC 5.4.2.2). Catalysed by phosphomannomutase / phosphoglucomutase: E8A73_011730.
* 3-beta-D-Galactosyl-sn-glycerol <=> Glycerol + D-Galactose. 3-beta-D-Galactosyl-sn-glycerol + H2O <=> D-Galactose + Glycerol (R01104, EC 3.2.1.22). Catalysed by alpha-galactosidase: E8A73_047770.
* Epimelibiose <=> D-Mannose + D-Galactose. Epimelibiose + H2O <=> D-Mannose + D-Galactose (R01329, EC 3.2.1.22). Catalysed by alpha-galactosidase: E8A73_047770.
* Melibiitol <=> D-Sorbitol + D-Galactose. Melibiitol + H2O <=> D-Sorbitol + D-Galactose (R02926, EC 3.2.1.22). Catalysed by alpha-galactosidase: E8A73_047770.

[Modules complete in this genome]
* UDP-Galf biosynthesis, UDP-Glc => UDP-Galf (M01004)
